Organism: Secale cereale
Source: MapMan bin assignment (PLAZA 5.0)

Mitochondrial dehydrogenase complex (13):
GWHGASIY027118, GWHGASIY001398, GWHGASIY007130, GWHGASIY001395, GWHGASIY043461, GWHGASIY000717, GWHGASIY023805, GWHGASIY023157, GWHGASIY023172, GWHGASIY039013, GWHGASIY033196, GWHGASIY020760, GWHGASIY039421

MapMan bin: Cellular respiration > pyruvate oxidation
Identifier: 2.2
Parent bin: Cellular respiration
Child terms with annotated genes: Cellular respiration > pyruvate oxidation > mitochondrial pyruvate dehydrogenase complex (13)
